Beta-alanine biosynthesis I

Organism: Nelumbo nucifera
Source: Plant Reactome R-NNU-1119567; GO: beta-alanine biosynthetic process (GO:0019483)

Inferred computationally, by protein orthology, from the curated rice pathway; names of forms and residue numbers follow that pathway's proteins.

Parent pathway: Amino acid biosynthesis

Steps, following the curated links (steps without a link are placed after those that make their inputs):

1. Conversion of spermidine to spermine
Reaction: SPM + H2O2 + 3-aminopropionaldehyde → O2 + SPN + H2O
Location: cytosol
Enzyme or catalyst: Homologues of PAO1 [plasma membrane], spermine oxidase activity (EC 1.5.3.16)
Where:
  SPM = spermidine(3+)
  3-aminopropionaldehyde = 3-aminopropanal
  SPN = spermine(4+)
  Homologues of PAO1 = any of NNU_20914-RA, NNU_11971-RA

2. Conversion of spermine to spermidine
Reaction: SPN + O2 + H2O → SPM + H2O2 + 3-aminopropionaldehyde
Location: cytosol
Enzyme or catalyst: Homologues of PAO6 [plasma membrane], spermine oxidase activity (EC 1.5.3.16)
Where:
  Homologues of PAO6 = any of NNU_23799-RA, NNU_03125-RA, NNU_02740-RA, NNU_23800-RA

3. Conversion of spermidine to 1,3-diaminopropane
Reaction: H2O + hydrogen acceptor + SPM → hydrogen donor + 4-aminobutanal + 1,3-diaminopropane
Location: cytosol
Enzyme or catalyst: Homologues of PAO6 [plasma membrane], obsolete spermidine oxidase (propane-1,3-diamine-forming) activity (EC 1.5.3.14)
Where:
  1,3-diaminopropane = trimethylenediamine
Next: step 4

4. Conversion of 1,3-diaminopropane to 3-aminopropionaldehyde
Reaction: 1,3-diaminopropane + H2O + O2 → 3-aminopropionaldehyde + NH3 + H2O2
Location: cytosol
Enzyme or catalyst: NNU_06227-RA, primary methylamine oxidase activity (EC 1.4.3.21)
Next: step 5

5. Conversion of 3-aminopropionaldehyde to beta-alanine
Reaction: 3-aminopropionaldehyde + NAD(P)+ + H2O → b-Ala + NAD(P)H
Location: cytosol
Enzyme or catalyst: NNU_11789-RA, aldehyde dehydrogenase (NAD+) activity (EC 1.2.1.3)
Where:
  NAD(P)+ = any of NAD+, NADP+
  b-Ala = beta-alanine zwitterion
  NAD(P)H = any of NADH, NADPH
Leads on, in another pathway, to: Beta-alanine methylation (in Beta-alanine betaine biosynthesis); Beta-alanine betaine biosynthesis

Participating genes (8): NNU_02740-RA, NNU_03125-RA, NNU_06227-RA, NNU_11789-RA, NNU_11971-RA, NNU_20914-RA, NNU_23799-RA, NNU_23800-RA